Organism: Streptomyces antimycoticus. Proteins placed by automatic annotation (unreviewed entries).

Member: glutathione gamma-glutamate hydrolase (EC 3.4.19.13); gamma-glutamyltransferase (EC 2.3.2.2). Genes: SANT12839_071800 (A0A4D4KIB0)
  an S-substituted glutathione + H2O = an S-substituted L-cysteinylglycine + L-glutamate [RHEA:59468]
  glutathione + H2O = L-cysteinylglycine + L-glutamate [RHEA:28807]
  an N-terminal (5-L-glutamyl)-[peptide] + an alpha-amino acid = 5-L-glutamyl amino acid + an N-terminal L-alpha-aminoacyl-[peptide] [RHEA:23904]

Pathway: glutathione metabolism (sulfur metabolism) in Streptomyces antimycoticus.
